N(7)-methylguanine-tRNA biosynthesis in Cordyceps militaris CM01

Class: tRNA modification. Proteins placed by automatic annotation (unreviewed entries).

Member: tRNA (guanine(46)-N(7))-methyltransferase (EC 2.1.1.33). Genes: TRM8 (CCM_00333, G3J3E9)
  guanosine(46) in tRNA + S-adenosyl-L-methionine = N(7)-methylguanosine(46) in tRNA + S-adenosyl-L-homocysteine [RHEA:42708]
Other members. Genes: CCM_06394 (G3JKF5)
